Organism: Winogradskyella flava. Proteins placed by automatic annotation (unreviewed entries).

Sub-pathway: S-adenosyl-L-methionine from L-methionine
Step 1 of 1: methionine adenosyltransferase (EC 2.5.1.6). Genes: metK (H7F21_14760, A0A842IWL5)
  L-methionine + ATP + H2O = S-adenosyl-L-methionine + phosphate + diphosphate [RHEA:21080]

Pathway: S-adenosyl-L-methionine biosynthesis (amino-acid biosynthesis) in Winogradskyella flava.
